Organism: Triticum dicoccoides
Source: MapMan bin assignment (PLAZA 5.0)

Genes assigned to this bin (4):
TRIDC4BG027040, TRIDC5AG010600, TRIDC7BG069340, TRIDC4AG059790

MapMan bin: Photosynthesis > photophosphorylation > cytochrome b6/f complex > component PetN
Identifier: 1.1.2.8
Parent bin: Photosynthesis > photophosphorylation > cytochrome b6/f complex
